Organism: Digitaria exilis
Source: MapMan bin assignment (PLAZA 5.0)

Component (2):
Dexi1A01G0019810, Dexi1B01G0018510

Positioning component (4):
Dexi3B01G0032010 Dexi3A01G0014690 Dexi3A01G0030600 Dexi3B01G0014890

MapMan bin: Protein biosynthesis > translation initiation > eIF2A-eIF5B initiator tRNA carrier complex
Identifier: 17.4.3
Parent bin: Protein biosynthesis > translation initiation
Child terms with annotated genes: Protein biosynthesis > translation initiation > eIF2A-eIF5B initiator tRNA carrier complex > component eIF2A (2); Protein biosynthesis > translation initiation > eIF2A-eIF5B initiator tRNA carrier complex > Met-tRNA positioning component eIF5B (4)
